FMN biosynthesis in Tursiops truncatus

Class: Cofactor biosynthesis. Proteins placed by automatic annotation (unreviewed entries).

Sub-pathway: FMN from riboflavin (ATP route)
Step 1 of 1: riboflavin kinase (EC 2.7.1.26). Genes: RFK (A0A2U4BAJ7)
  riboflavin + ATP = FMN + ADP + H(+) [RHEA:14357]
